Pathway: Mycolic acid biosynthesis - Pseudescherichia vulneris
KEGG pathway pvj00074
Organism: Pseudescherichia vulneris (Prokaryotes > Bacteria > Enterobacteria > Pseudescherichia)
Genes are placed on KEGG's reference pathway by orthology. The organism may not use every step.
Only part of this genome's gene assignments is listed here.
Class: Metabolism > Lipid metabolism

Mycolic acids are alpha-alkyl, beta-hydroxy long-chain fatty acids, which are essential components of the cell walls of mycobacteria and related bacteria such as Nocardia and Rhodococcus. The structures of mycolic acids are composed of a meromycolic chain and an alpha-branch. Functional groups and carbon chain lengths vary depending on the genus, species and strain levels of bacteria. Corynebacteria also synthesize mycolic acids, called corynomycolic acids, which are shorter and less modified than mycobacterial mycolic acids. In mycobacteria, the biosynthetic pathway starts with de novo synthesis and elongation of fatty acids by FAS I and FAS II, respectively. FAS II products undergo further elongation, desaturation and modification to produce meromycolic acids, while carboxylation of very-long-chain acyl-CoA further elongated by FAS I yields carboxyacyl-CoA (alpha-branch). Mycolic beta-ketoester formed by condensation of the activated meromycolic chain and the carboxylated acyl chain, upon reduction, leads to the mature mycolate, TMM (trehalose monomycolate). Mycolyltransferase (Ag85) then catalyzes the transfer of a mycolate from TMM to the cell wall arabinogalactan and to other TMMs to form mAGP and TDM (trehalose dimycolate), respectively.

Reactions
Malonyl-CoA + Acyl-carrier protein => Malonyl-[acyl-carrier protein]. Malonyl-CoA + Acyl-carrier protein <=> CoA + Malonyl-[acyl-carrier protein] (R01626, EC 2.3.1.39). Catalysed by [acyl-carrier-protein] S-malonyltransferase: fabD (LMA04_04235).
Apo-[acyl-carrier protein] => Acyl-carrier protein. CoA + Apo-[acyl-carrier protein] <=> Adenosine 3',5'-bisphosphate + Acyl-carrier protein (R01625, EC 2.7.8.7). Catalysed by holo-[acyl-carrier protein] synthase: acpS (LMA04_17415).
